Organism: Mus musculus (translated from human by orthology)

Regulation collected from pathway and interaction resources:
Cdk9 (Cyclin-dependent kinase 9) acts on [this gene product] [HINT, HPRD, IntAct, Lit-BM-17, PhosphoPoint, SPIKE; PMID 10465067, 16331689, 18566585, 21729782, 32707033, 33961781, 35271311, 9499409, 11282025, 17643375, 23455922, 23602568, 26186194]
Irf1 (Interferon regulatory factor 1) activates [this gene product] [SPIKE; PMID 19129219]
Pkn1 (Serine/threonine-protein kinase N1) acts on [this gene product] [HPRD, Lit-BM-17, PhosphoPoint, SPIKE; PMID 16331689]
Foxp3 (Forkhead box protein P3) regulates transcription of [this gene product] [HTRIdb; PMID 20554955]
Binding partners, no direction known: Hexim1 [HINT, HPRD, Lit-BM-17, SPIKE; PMID 12832472, 33961781, 26186194]; Prkdc [SPIKE; PMID 21214942]

Target: Ccnt2
Identifier: Q7TQK0
Protein name: Cyclin-T2